Root elongation

Organism: Capsicum annuum
Source: Plant Reactome R-CAN-9675508

Inferred computationally, by protein orthology, from the curated rice pathway; names of forms and residue numbers follow that pathway's proteins.

Part of: Root structure development

Steps (the source gives no order):

(1) Expression of MKK4
Outputs: LOC107861622
Takes place in: nucleoplasm

(2) Expression of MKK5
Outputs: LOC107861622
Takes place in: mitochondrial matrix

(3) Expression of MPK3
Outputs: MK1
Takes place in: nucleoplasm

(4) Expression of MPK6
Outputs: Homologues of MPK6
Takes place in: nucleoplasm
Activators (+): IAA
Where:
  Homologues of MPK6 = any of MK2, T459_08580
  IAA = indole-3-acetic acid

Participating genes (4): LOC107861622, MK1, MK2, T459_08580